A KEGG organism pathway
Organism: Streptomyces tirandamycinicus (Prokaryotes > Bacteria > Actinomycetota > Streptomyces)
Projected from a reference pathway through KEGG orthologs, so not all of it need apply to this organism.

Genes
  DDW44_03470: anthranilate synthase component I [K01657; EC 4.1.3.27]
  DDW44_03895: 3-deoxy-7-phosphoheptulonate synthase class II [K01626; EC 2.5.1.54]
  DDW44_03905: phenazine-specific anthranilate synthase component I [K13063; EC 2.6.1.86]
  DDW44_23635: DNA-binding response regulator [K07667]
  DDW44_16720: glutamate decarboxylase [K01580; EC 4.1.1.15]
  DDW44_19740: ABC transporter substrate-binding protein [K02055]
  DDW44_19750: ABC transporter permease [K02053]
  DDW44_19745: ABC transporter [K02054]
  DDW44_19755: ABC transporter ATP-binding protein [K02052]
  DDW44_03200: branched-chain amino acid ABC transporter substrate-binding protein [K01999]
  DDW44_13325: hypothetical protein [K01999]
  DDW44_03205: branched-chain amino acid ABC transporter permease [K01997]
  DDW44_25560: branched-chain amino acid ABC transporter permease [K01997]
  DDW44_03210: branched-chain amino acid ABC transporter permease [K01998]
  DDW44_25565: branched-chain amino acid ABC transporter permease [K01998]
  DDW44_03215: ABC transporter ATP-binding protein [K01995]
  DDW44_25555: ABC transporter ATP-binding protein [K01995]
  DDW44_03220: ABC transporter ATP-binding protein [K01996]
  DDW44_25550: ABC transporter ATP-binding protein [K01996]
  DDW44_27950: hypothetical protein [K20276]
  DDW44_02530: acyl-CoA synthetase [K01897; EC 6.2.1.3]
  DDW44_03975: long-chain fatty acid--CoA ligase [K01897; EC 6.2.1.3]
  DDW44_06280: long-chain fatty acid--CoA ligase [K01897; EC 6.2.1.3]
  DDW44_08095: long-chain fatty acid--CoA ligase [K01897; EC 6.2.1.3]
  DDW44_15655: acyl-CoA synthetase [K01897; EC 6.2.1.3]
  DDW44_26555: long-chain fatty acid--CoA ligase [K01897; EC 6.2.1.3]
  DDW44_16325: Crp/Fnr family transcriptional regulator [K10914]
  DDW44_23995: Crp/Fnr family transcriptional regulator [K10914]
  ribA (DDW44_05185): GTP cyclohydrolase II [K01497; EC 3.5.4.25]
  DDW44_05195: deaminase [K11752; EC 3.5.4.26, 1.1.1.193]
  ribD (DDW44_11245): bifunctional diaminohydroxyphosphoribosylaminopyrimidine deaminase/5-amino-6-(5-phosphoribosylamino)uracil reductase RibD [K11752; EC 3.5.4.26, 1.1.1.193]
  DDW44_19845: ABC transporter substrate-binding protein [K15580]
  DDW44_19870: peptide ABC transporter substrate-binding protein [K15580]
  DDW44_19850: ABC transporter permease [K15581]
  DDW44_19875: ABC transporter permease [K15581]
  DDW44_19855: ABC transporter permease [K15582]
  DDW44_19880: ABC transporter permease [K15582]
  DDW44_19860: ABC transporter ATP-binding protein [K15583]
  DDW44_19885: ABC transporter ATP-binding protein [K15583]
  DDW44_19865: dipeptide ABC transporter ATP-binding protein [K10823]
  DDW44_19890: peptide ABC transporter ATP-binding protein [K10823]
  DDW44_02300: ABC transporter substrate-binding protein [K02035]
  DDW44_02305: peptide-binding protein [K02035]
  DDW44_10775: peptide-binding protein [K02035]
  DDW44_18680: peptide-binding protein [K02035]
  DDW44_19835: hypothetical protein [K02035]
  DDW44_21475: ABC transporter substrate-binding protein [K02035]
  DDW44_22820: ABC transporter substrate-binding protein [K02035]
  DDW44_23820: ABC transporter substrate-binding protein [K02035]
  DDW44_12800: ABC transporter permease [K02033]
  DDW44_21480: ABC transporter permease [K02033]
  DDW44_22815: ABC transporter permease [K02033]
  DDW44_23815: ABC transporter permease [K02033]
  DDW44_12805: ABC transporter permease [K02034]
  DDW44_21485: ABC transporter permease [K02034]
  DDW44_22810: ABC transporter permease [K02034]
  DDW44_23810: ABC transporter permease [K02034]
  DDW44_12795: peptide ABC transporter ATP-binding protein [K02031]
  DDW44_21490: dipeptide/oligopeptide/nickel ABC transporter ATP-binding protein [K02031]
  DDW44_22805: dipeptide/oligopeptide/nickel ABC transporter ATP-binding protein [K02031]
  DDW44_23805: ABC transporter ATP-binding protein [K02031]
  DDW44_12790: ABC transporter ATP-binding protein [K02032]
  DDW44_21495: oligopeptide ABC transporter ATP-binding protein [K02032]
  DDW44_09400: hypothetical protein [K03217]
  DDW44_15055: membrane protein insertase YidC [K03217]
  DDW44_27615: protease [K14645; EC 3.4.21.-]
  DDW44_12635: protein translocase subunit SecD [K12257]
  DDW44_17900: preprotein translocase subunit SecE [K03073]
  DDW44_02930: preprotein translocase subunit SecG [K03075]
  DDW44_18100: preprotein translocase subunit SecY [K03076]
  yajC (DDW44_11570): preprotein translocase subunit YajC [K03210]
  DDW44_10050: preprotein translocase subunit SecA [K03070; EC 7.4.2.8]
  DDW44_22140: signal recognition particle-docking protein FtsY [K03110]
  DDW44_22170: signal recognition particle protein [K03106; EC 3.6.5.4]
  DDW44_21595: phospholipase C, phosphocholine-specific [K01114; EC 3.1.4.3]
  DDW44_30835: bacteriocin biosynthesis protein [K20483; EC 3.13.2.4]
  DDW44_30830: lanthionine synthetase [K20484; EC 3.13.2.4]

The pathway described above: Quorum sensing - Streptomyces tirandamycinicus
KEGG pathway stir02024
Class: Cellular Processes > Cellular community - prokaryotes

Quorum sensing (QS) is a regulatory system that allows bacteria to share information about cell density and adjust gene expression accordingly. All QS bacteria produce and release chemical signal molecules called autoinducers (AIs) that increase in concentration as a function of cell density. The most commonly studied AIs belong to one of the following three categories: acylated homoserine lactones, also referred to as AI-1, used by Gram-negative bacteria; peptide signals, used by Gram-positive bacteria; and AI-2, used by both Gram-negative and Gram-positive bacteria. QS can be divided into at least 4 steps: production of AIs by the bacterial cell; release of AIs, either actively or passively, into the surrounding environment; recognition of AIs by specific receptors; and leading to changes in gene regulation once they exceed a threshold concentration. The processes controlled by QS include virulence, competence, conjugation, antibiotic production, motility, sporulation, and biofilm formation.
